AGORA2 Gorillibacterium timonense CSUR P2011: Citric acid cycle
Organism: Gorillibacterium timonense CSUR P2011
18 reactions and 13 genes.
Reactions are grouped by the subsystem they have in other AGORA2 strains.

1. aconitase (half-reaction A, Citrate hydro-lyase), EC 4.2.1.3
   Citrate ⇌ cis-Aconitate + Water  (cytoplasm)
   Genes: BN2684_RS13950

2. aconitase (half-reaction B, Isocitrate hydro-lyase), EC 4.2.1.3
   cis-Aconitate + Water ⇌ Isocitrate  (cytoplasm)
   Genes: BN2684_RS13950

3. Oxaloacetate synthase, reversible, EC 2.3.3.1, 2.3.3.3, 4.1.3.7
   Citrate + Coenzyme A + proton ⇌ Acetyl-CoA + Water + Oxaloacetate  (cytoplasm)
   Genes: BN2684_RS17280

4. (S)-Malate:FAD oxidoreductase, EC 1.1.5.4
   Flavin adenine dinucleotide oxidized + L-malate ⇌ Flavin adenine dinucleotide reduced + Oxaloacetate  (cytoplasm)
   Genes: BN2684_RS02905

5. succinate dehyrdogenase, EC 1.3.99.1
   Flavin adenine dinucleotide reduced + Ubiquinone-8 ⇌ Flavin adenine dinucleotide oxidized + Ubiquinol-8  (cytoplasm)
   Genes: BN2684_RS11855

6. 3-Carboxy-1-hydroxypropyl-ThPP:lipoamide, EC 1.2.4.2
   3-Carboxy-1-hydroxypropyl-ThPP + lipoamide ⇌ S-Succinyldihydrolipoamide + Thiamine diphosphate  (cytoplasm)
   Genes: BN2684_RS21125

7. 2-oxoglutarate dehydrogenase, EC 1.2.4.2
   2-Oxoglutarate + proton + Thiamine diphosphate → 3-Carboxy-1-hydroxypropyl-ThPP + Carbon dioxide  (cytoplasm)
   Genes: BN2684_RS21125

8. fumarate reductase, EC 1.3.99.1
   Fumarate + Menaquinol 8 → Menaquinone 8 + Succinate  (cytoplasm)
   Genes: BN2684_RS11855

9. Malate dehydrogenase (menaquinone 8 as acceptor), EC 1.1.5.4
   L-malate + Menaquinone 8 → Menaquinol 8 + Oxaloacetate  (cytoplasm)
   Genes: BN2684_RS02905

10. succinate dehydrogenase, EC 1.3.5.2
   Flavin adenine dinucleotide oxidized + Succinate ⇌ Flavin adenine dinucleotide reduced + Fumarate  (cytoplasm)
   Genes: BN2684_RS11855

11. fumarate reductase, EC 1.3.99.1
   2-Demethylmenaquinol 8 + Fumarate → 2-Demethylmenaquinone 8 + Succinate  (cytoplasm)
   Genes: BN2684_RS11855

12. succinate dehydrogenase (irreversible), EC 1.3.5.2
   Ubiquinone-8 + Succinate → Fumarate + Ubiquinol-8  (cytoplasm)
   Genes: BN2684_RS11855 or BN2684_RS11845 or BN2684_RS11850

13. fumarate reductase, EC 1.3.99.1
   Fumarate + Ubiquinol-8 → Ubiquinone-8 + Succinate  (cytoplasm)

14. succinyl-CoA synthetase (ADP-forming), EC 6.2.1.5
   ATP + Coenzyme A + Succinate ⇌ ADP + hydrogenphosphate + Succinyl-CoA  (cytoplasm)
   Genes: BN2684_RS20305 and BN2684_RS20310

15. 2-oxoglutarate synthase (rev), EC 1.2.7.3
   Carbon dioxide + Reduced ferredoxin + Succinyl-CoA ⇌ 2-Oxoglutarate + Coenzyme A + Oxidized ferredoxin + proton  (cytoplasm)
   Genes: BN2684_RS20790 or BN2684_RS20795 or BN2684_RS20790

16. succinyl-CoA:enzyme N6-(dihydrolipoyl)lysine S-succinyltransferase, irreversible
   dihydrolipoamide + Succinyl-CoA → S-Succinyldihydrolipoamide + Coenzyme A  (cytoplasm)
   Genes: BN2684_RS21130

17. Fumarase, EC 4.2.1.2
   Fumarate + Water ⇌ L-malate  (cytoplasm)
   Genes: BN2684_RS16105

18. Malate dehydrogenase (ubiquinone 8 as acceptor), EC 1.1.5.4
   L-malate + Ubiquinone-8 → Oxaloacetate + Ubiquinol-8  (cytoplasm)
   Genes: BN2684_RS02905